MapMan bin: Multi-process regulation > calcium-dependent signalling > SnRK2-interacting calcium sensor activities
Species: Oropetium thomaeum
Database: MapMan bin assignment (PLAZA 5.0)
Identifier: 27.7.3
Parent bin: Multi-process regulation > calcium-dependent signalling
Child terms with annotated genes: Multi-process regulation > calcium-dependent signalling > SnRK2-interacting calcium sensor activities > SCS-clade calcium sensor (2); Multi-process regulation > calcium-dependent signalling > SnRK2-interacting calcium sensor activities > SRC1-clade calcium sensor (3); Multi-process regulation > calcium-dependent signalling > SnRK2-interacting calcium sensor activities > SRC2-clade calcium sensor (3)

Multi-process regulation > calcium-dependent signalling > SnRK2-interacting calcium sensor activities > SCS-clade calcium sensor (2):
Ot_Chr1_g24686, Ot_Chr4_g00704

Multi-process regulation > calcium-dependent signalling > SnRK2-interacting calcium sensor activities > SRC1-clade calcium sensor (3):
Ot_Chr2_g05537, Ot_Chr9_g20273, Ot_Chr4_g26503

Multi-process regulation > calcium-dependent signalling > SnRK2-interacting calcium sensor activities > SRC2-clade calcium sensor (3):
Ot_Chr2_g05537 Ot_Chr4_g26503 Ot_Chr9_g20273
